# Nicotinate and nicotinamide metabolism - Candidatus Viadribacter manganicus
KEGG pathway cbot00760
Organism: Candidatus Viadribacter manganicus (Prokaryotes > Bacteria > Alphaproteobacteria > Viadribacter)
Genes are placed on KEGG's reference pathway by orthology. The organism may not use every step.
Class: Metabolism > Metabolism of cofactors and vitamins

NAD biosynthesis, aspartate => quinolinate => NAD (module M00115, complete in this genome)
1) L-Aspartate => Iminoaspartate. L-Aspartate + Oxygen <=> Iminoaspartate + Hydrogen peroxide (R00481, EC 1.4.3.16). Catalysed by L-aspartate oxidase: ATE48_16450.
2) Iminoaspartate => Quinolinate. Quinolinate + 2 H2O + Orthophosphate <=> Iminoaspartate + Glycerone phosphate (R04292, EC 2.5.1.72). Catalysed by quinolinate synthase: ATE48_16460.
3) Quinolinate => Nicotinate D-ribonucleotide. Nicotinate D-ribonucleotide + Diphosphate + CO2 <=> Quinolinate + 5-Phospho-alpha-D-ribose 1-diphosphate (R03348, EC 2.4.2.19). Catalysed by nicotinate-nucleotide pyrophosphorylase (carboxylating): ATE48_16445.
4) Nicotinate D-ribonucleotide <=> Deamino-NAD+. ATP + Nicotinate D-ribonucleotide <=> Diphosphate + Deamino-NAD+ (R03005, EC 2.7.7.18). Catalysed by nicotinate-nucleotide adenylyltransferase: ATE48_09745.
5) Deamino-NAD+ => NAD+. ATP + Deamino-NAD+ + L-Glutamine + H2O <=> AMP + Diphosphate + NAD+ + L-Glutamate (R00257, EC 6.3.5.1). Catalysed by NAD+ synthase (glutamine-hydrolysing): nadE (ATE48_05900).

Further reactions
Succinate semialdehyde => Succinate. Succinate semialdehyde + NAD+ + H2O <=> Succinate + NADH + H+ (R00713, EC 1.2.1.16). Catalysed by succinate-semialdehyde dehydrogenase / glutarate-semialdehyde dehydrogenase: gabD (ATE48_11570).
Succinate semialdehyde => Succinate. Succinate semialdehyde + NADP+ + H2O <=> Succinate + NADPH + H+ (R00714, EC 1.2.1.16, 1.2.1.79). Catalysed by succinate-semialdehyde dehydrogenase / glutarate-semialdehyde dehydrogenase: gabD.
Nicotinate D-ribonucleotide => Nicotinate D-ribonucleoside. Nicotinate D-ribonucleotide + H2O <=> Nicotinate D-ribonucleoside + Orthophosphate (R03346, EC 3.1.3.5). Catalysed by 5'/3'-nucleotidase: ATE48_01750.
Deamino-NAD+ => Nicotinate D-ribonucleotide. Deamino-NAD+ + H2O <=> AMP + Nicotinate D-ribonucleotide (R03004, EC 3.6.1.22, 3.6.1.9). Catalysed by NAD+ diphosphatase: ATE48_04330; nucleoside triphosphate diphosphatase: ATE48_00415.
NAD+ => Nicotinamide D-ribonucleotide. NAD+ + H2O <=> AMP + Nicotinamide D-ribonucleotide (R00103, EC 3.6.1.22, 3.6.1.9). Catalysed by NAD+ diphosphatase: ATE48_04330; nucleoside triphosphate diphosphatase: ATE48_00415.
Nicotinamide D-ribonucleotide <=> NAD+. ATP + Nicotinamide D-ribonucleotide <=> Diphosphate + NAD+ (R00137, EC 2.7.7.18). Catalysed by nicotinate-nucleotide adenylyltransferase: ATE48_09745.
NAD+ => NADP+. ATP + NAD+ <=> ADP + NADP+ (R00104, EC 2.7.1.23). Catalysed by NAD+ kinase: ATE48_18580.
NAD+ <=> NADP+. NADPH + NAD+ <=> NADP+ + NADH (R00112, EC 1.6.1.1). Catalysed by NAD(P) transhydrogenase: ATE48_15050.
NAD+ => Nicotinamide. NAD+ + Histone N6-acetyl-L-lysine + H2O <=> Nicotinamide + Histone-L-lysine + O-Acetyl-ADP-ribose + H+ (R10633, EC 2.3.1.286). Catalysed by NAD-dependent protein deacetylase/lipoamidase: ATE48_11120.
NAD+ => Nicotinamide. NAD+ + Protein N6-acetyl-L-lysine + H2O <=> Nicotinamide + Protein lysine + O-Acetyl-ADP-ribose + H+ (R10634, EC 2.3.1.286). Catalysed by NAD-dependent protein deacetylase/lipoamidase: ATE48_11120.
NAD+ <=> NADP+. NADPH + NAD+ + H+ <=> NADP+ + NADH + H+ (R13176, EC 7.1.1.1). Catalysed by proton-translocating NAD(P)+ transhydrogenase subunit alpha: ATE48_05695, ATE48_05710; proton-translocating NAD(P)+ transhydrogenase subunit beta: ATE48_05685.
Nicotinamide D-ribonucleotide => Nicotinate D-ribonucleotide. Nicotinamide D-ribonucleotide + H2O <=> Nicotinate D-ribonucleotide + Ammonia (R02322, EC 3.5.1.42). Catalysed by nicotinamide-nucleotide amidase: ATE48_00495.
Nicotinamide D-ribonucleotide => Nicotinamide-beta-riboside. Nicotinamide D-ribonucleotide + H2O <=> Nicotinamide-beta-riboside + Orthophosphate (R02323, EC 3.1.3.5). Catalysed by 5'/3'-nucleotidase: ATE48_01750.

Modules complete in this genome
NAD biosynthesis, aspartate => quinolinate => NAD (M00115)
